# Folate biosynthesis - Mycolicibacterium crocinum
KEGG pathway mcro00790
Organism: Mycolicibacterium crocinum (Prokaryotes > Bacteria > Actinomycetota > Mycolicibacterium)
Projected from a reference pathway through KEGG orthologs, so not all of it need apply to this organism.
Class: Metabolism > Metabolism of cofactors and vitamins

Tetrahydrofolate biosynthesis, GTP => THF (module M00126, partly present)
1. GTP => Formamidopyrimidine nucleoside triphosphate. GTP + H2O <=> Formamidopyrimidine nucleoside triphosphate (R00428, EC 3.5.4.16). Catalysed by GTP cyclohydrolase IA: folE (MI149_26600).
2. Formamidopyrimidine nucleoside triphosphate => 2,5-Diaminopyrimidine nucleoside triphosphate. Formamidopyrimidine nucleoside triphosphate + H2O <=> 2,5-Diaminopyrimidine nucleoside triphosphate + Formate (R05046, EC 3.5.4.16). Catalysed by GTP cyclohydrolase IA: folE.
3. 2,5-Diaminopyrimidine nucleoside triphosphate <=> 2,5-Diamino-6-(5'-triphosphoryl-3',4'-trihydroxy-2'-oxopentyl)-amino-4-oxopyrimidine (R05048, EC 3.5.4.16). Catalysed by GTP cyclohydrolase IA: folE.
4. 2,5-Diamino-6-(5'-triphosphoryl-3',4'-trihydroxy-2'-oxopentyl)-amino-4-oxopyrimidine => 7,8-Dihydroneopterin 3'-triphosphate. 7,8-Dihydroneopterin 3'-triphosphate + H2O <=> 2,5-Diamino-6-(5'-triphosphoryl-3',4'-trihydroxy-2'-oxopentyl)-amino-4-oxopyrimidine (R04639, EC 3.5.4.16). Catalysed by GTP cyclohydrolase IA: folE.
5. 7,8-Dihydroneopterin 3'-triphosphate => Dihydroneopterin phosphate. Reaction R04638. No gene is listed for this step.
6. Dihydroneopterin phosphate => 7,8-Dihydroneopterin. Reaction R04621. No gene is listed for this step.
7. 7,8-Dihydroneopterin => 6-(Hydroxymethyl)-7,8-dihydropterin. 7,8-Dihydroneopterin <=> Glycolaldehyde + 6-(Hydroxymethyl)-7,8-dihydropterin (R03504, EC 4.1.2.25). Catalysed by 7,8-dihydroneopterin aldolase/epimerase/oxygenase: folB (MI149_26590).
8. 6-(Hydroxymethyl)-7,8-dihydropterin => 6-Hydroxymethyl-7,8-dihydropterin diphosphate. ATP + 6-(Hydroxymethyl)-7,8-dihydropterin <=> AMP + 6-Hydroxymethyl-7,8-dihydropterin diphosphate (R03503, EC 2.7.6.3). Catalysed by 2-amino-4-hydroxy-6-hydroxymethyldihydropteridine diphosphokinase: folK (MI149_26585).
9. From the product of step 7: 6-(Hydroxymethyl)-7,8-dihydropterin => Dihydropteroate. 6-(Hydroxymethyl)-7,8-dihydropterin + 4-Aminobenzoate <=> Dihydropteroate + H2O (R03066, EC 2.5.1.15). Catalysed by dihydropteroate synthase: folP (MI149_23165), folP (MI149_26595).
10. From the product of step 8: 6-Hydroxymethyl-7,8-dihydropterin diphosphate => Dihydropteroate. 6-Hydroxymethyl-7,8-dihydropterin diphosphate + 4-Aminobenzoate <=> Diphosphate + Dihydropteroate (R03067, EC 2.5.1.15). Catalysed by dihydropteroate synthase: folP.
11. Dihydropteroate => Dihydrofolate. ATP + Dihydropteroate + L-Glutamate <=> ADP + Orthophosphate + Dihydrofolate (R02237, EC 6.3.2.12, 6.3.2.17). Catalysed by dihydrofolate synthase / folylpolyglutamate synthase: MI149_20455.
12. Dihydrofolate <=> Tetrahydrofolate. Tetrahydrofolate + NAD+ <=> Dihydrofolate + NADH + H+ (R00936, EC 1.5.1.3). Catalysed by dihydrofolate reductase: MI149_12110. Alternatively: Tetrahydrofolate + NADP+ <=> Dihydrofolate + NADPH + H+ (R00939, EC 1.5.1.3). Catalysed by dihydrofolate reductase: MI149_12110.

Molybdenum cofactor biosynthesis, GTP => molybdenum cofactor (module M00880, partly present)
1. GTP => (8S)-3',8-Cyclo-7,8-dihydroguanosine 5'-triphosphate. GTP + S-Adenosyl-L-methionine + Reduced acceptor <=> (8S)-3',8-Cyclo-7,8-dihydroguanosine 5'-triphosphate + 5'-Deoxyadenosine + L-Methionine + Acceptor (R09394, EC 4.1.99.22). Catalysed by GTP 3',8-cyclase: moaA (MI149_24815).
2. (8S)-3',8-Cyclo-7,8-dihydroguanosine 5'-triphosphate => Precursor Z. (8S)-3',8-Cyclo-7,8-dihydroguanosine 5'-triphosphate + H2O <=> Precursor Z + Diphosphate (R11372, EC 4.6.1.17). Catalysed by cyclic pyranopterin monophosphate synthase: moaC (MI149_24840).
3. Precursor Z => Molybdopterin. Precursor Z + 2 Thiocarboxy-[sulfur-carrier protein] <=> Molybdopterin + 2 Sulfur-carrier protein (R09395, EC 2.8.1.12). Catalysed by molybdopterin synthase catalytic subunit: MI149_24830.
4. Molybdopterin => Adenylated molybdopterin. Reaction R09726. No gene is listed for this step.
5. Adenylated molybdopterin => Molybdoenzyme molybdenum cofactor. Adenylated molybdopterin + Molybdate <=> Molybdoenzyme molybdenum cofactor + AMP + H2O (R09735, EC 2.10.1.1). Catalysed by molybdopterin molybdotransferase: MI149_23955, MI149_03830.

Further reactions
- GTP => 2,5-Diamino-6-(5-phospho-D-ribosylamino)pyrimidin-4(3H)-one. GTP + 4 H2O <=> Formate + 2,5-Diamino-6-(5-phospho-D-ribosylamino)pyrimidin-4(3H)-one + 2 Orthophosphate (R00425, EC 3.5.4.25). Catalysed by 3,4-dihydroxy 2-butanone 4-phosphate synthase / GTP cyclohydrolase II: MI149_13975, MI149_02405.
- 7,8-Dihydroneopterin => 7,8-Dihydroxanthopterin. 7,8-Dihydroneopterin + Oxygen <=> 7,8-Dihydroxanthopterin + Formate + Glycolaldehyde (R11037, EC 1.13.11.81). Catalysed by 7,8-dihydroneopterin aldolase/epimerase/oxygenase: folB.
- 7,8-Dihydroneopterin <=> 7,8-Dihydromonapterin (R11073, EC 5.1.99.8). Catalysed by 7,8-dihydroneopterin aldolase/epimerase/oxygenase: folB.
- Dihydrofolate <=> Folate. Dihydrofolate + NAD+ <=> Folate + NADH + H+ (R02235, EC 1.5.1.3). Catalysed by dihydrofolate reductase: MI149_12110.
- Folate => Tetrahydrofolate. Tetrahydrofolate + 2 NAD+ <=> Folate + 2 NADH + 2 H+ (R00937, EC 1.5.1.3). Catalysed by dihydrofolate reductase: MI149_12110.
- Tetrahydrofolate <=> THF-L-glutamate. ATP + Tetrahydrofolate + L-Glutamate <=> ADP + Orthophosphate + THF-L-glutamate (R00942, EC 6.3.2.17). Catalysed by dihydrofolate synthase / folylpolyglutamate synthase: MI149_20455.
- Folate => Tetrahydrofolate. Tetrahydrofolate + 2 NADP+ <=> Folate + 2 NADPH + 2 H+ (R00940, EC 1.5.1.3). Catalysed by dihydrofolate reductase: MI149_12110.
- Dihydrofolate <=> Folate. Dihydrofolate + NADP+ <=> Folate + NADPH + H+ (R02236, EC 1.5.1.3). Catalysed by dihydrofolate reductase: MI149_12110.
- 4a-Hydroxytetrahydrobiopterin => Dihydrobiopterin. 4a-Hydroxytetrahydrobiopterin <=> Dihydrobiopterin + H2O (R04734, EC 4.2.1.96). Catalysed by 4a-hydroxytetrahydrobiopterin dehydratase: MI149_07075.
- 7,8-Dihydrobiopterin => Tetrahydrobiopterin. Tetrahydrobiopterin + NADP+ <=> 7,8-Dihydrobiopterin + NADPH + H+ (R11765, EC 1.5.1.3). Catalysed by dihydrofolate reductase: MI149_12110.
- Molybdoenzyme molybdenum cofactor => Guanylyl molybdenum cofactor. Molybdoenzyme molybdenum cofactor + GTP <=> Guanylyl molybdenum cofactor + Diphosphate (R11581, EC 2.7.7.77). Catalysed by molybdenum cofactor guanylyltransferase: MI149_20490.
- Chorismate => 4-Amino-4-deoxychorismate. Chorismate + L-Glutamine <=> 4-Amino-4-deoxychorismate + L-Glutamate (R01716, EC 2.6.1.85). Catalysed by para-aminobenzoate synthetase component II: MI149_00220; para-aminobenzoate synthetase component I: MI149_23690; para-aminobenzoate synthetase: pabB (MI149_04850).
- 4-Amino-4-deoxychorismate => 4-Aminobenzoate. 4-Amino-4-deoxychorismate <=> 4-Aminobenzoate + Pyruvate (R05553, EC 4.1.3.38). Catalysed by 4-amino-4-deoxychorismate lyase: MI149_25390.
- THF-polyglutamate <=> THF-polyglutamate. ATP + THF-polyglutamate(n) + L-Glutamate <=> ADP + Orthophosphate + THF-polyglutamate(n+1) (R04241, EC 6.3.2.17). Catalysed by dihydrofolate synthase / folylpolyglutamate synthase: MI149_20455.

Compounds on the reference map, across all species
GTP; Tetrahydrofolate; 5-Phospho-alpha-D-ribose 1-diphosphate; 4-Hydroxybenzoate; Chorismate; Glycolaldehyde; Dihydrobiopterin; Tetrahydrobiopterin; Dihydrofolate; Folate; 4-Aminobenzoate; Sepiapterin; Dihydropteroate; 5,6,7,8-Tetrahydromethanopterin; 6-(Hydroxymethyl)-7,8-dihydropterin; 2,5-Diamino-6-(5-phospho-D-ribosylamino)pyrimidin-4(3H)-one; Pyrimidodiazepine; 7,8-Dihydrobiopterin; THF-polyglutamate; 6-Pyruvoyltetrahydropterin; 6-Lactoyl-5,6,7,8-tetrahydropterin; 6-Hydroxymethyl-7,8-dihydropterin diphosphate; 7,8-Dihydroneopterin; 7,8-Dihydroneopterin 3'-triphosphate; Formamidopyrimidine nucleoside triphosphate; 2,5-Diaminopyrimidine nucleoside triphosphate; Molybdopterin; Dihydroneopterin phosphate; Neopterin; 7,8-Dihydromethanopterin; 2,5-Diamino-6-(5'-triphosphoryl-3',4'-trihydroxy-2'-oxopentyl)-amino-4-oxopyrimidine; Biopterin; THF-L-glutamate; 4-Amino-4-deoxychorismate; 4a-Hydroxytetrahydrobiopterin; 7-Cyano-7-carbaguanine; 7-Aminomethyl-7-carbaguanine; Molybdoenzyme molybdenum cofactor; Precursor Z; Tetrahydrosarcinapterin; Adenylated molybdopterin; Guanylyl molybdenum cofactor; 6-Carboxy-5,6,7,8-tetrahydropterin; 7-Carboxy-7-carbaguanine; L-threo-Tetrahydrobiopterin; 4-(beta-D-Ribofuranosyl)aniline 5'-phosphate; N-[(7,8-Dihydropterin-6-yl)methyl]-4-(beta-D-ribofuranosyl)aniline 5'-phosphate; 7,8-Dihydroneopterin 2'-phosphate; 7,8-Dihydroneopterin 2',3'-cyclic phosphate; 5,6,7,8-Tetrahydromonapterin; 7,8-Dihydromonapterin; 7,8-Dihydroxanthopterin; 7,8-Dihydromonapterin 3'-triphosphate; 4-(beta-D-Ribofuranosyl)phenol 5'-phosphate; (8S)-3',8-Cyclo-7,8-dihydroguanosine 5'-triphosphate; Cytidylyl molybdenum cofactor; Thio-molybdenum cofactor; 6-(1'-Hydroxy-2'-oxopropyl)-tetrahydropterin

Related pathways
- Purine metabolism; Benzoate degradation; Phenylalanine, tyrosine and tryptophan biosynthesis; One carbon pool by folate; Methane metabolism
